A KEGG organism pathway
Organism: Chroicocephalus ridibundus (black-headed gull) (Eukaryotes > Animals > Birds > other Neoaves)
Genes are placed on KEGG's reference pathway by orthology. The organism may not use every step.
Only part of this genome's gene assignments is listed here.

## Genes
  EEF1A1 (134513452): elongation factor 1-alpha [K03231]
  EEF1A2 (134522407): elongation factor 1-alpha [K03231]
  134511580: sentrin-specific protease 2-like [K03345; EC 3.4.22.68]
  134512349: sentrin-specific protease 2-like [K03345; EC 3.4.22.68]
  134517109: sentrin-specific protease 2-like [K03345; EC 3.4.22.68]
  134517876: sentrin-specific protease 2-like [K03345; EC 3.4.22.68]
  134517877: sentrin-specific protease 2-like [K03345; EC 3.4.22.68]
  NMD3 (134517715): 60S ribosomal export protein NMD3 [K07562]
  RAN (134522779): GTP-binding nuclear protein Ran [K07936]
  TPR (134519167): nucleoprotein TPR [K09291]
  UBE2I (134520192): (RefSeq) SUMO-conjugating enzyme UBC9 [K10577]
  134517726: small ubiquitin-related modifier 3 [K12160]
  SUMO1 (134518339): (RefSeq) small ubiquitin-related modifier 1 [K12160]
  SUMO2 (134523357): (RefSeq) small ubiquitin-related modifier 2 isoform X1 [K12160]
  RGPD4 (134517254): (RefSeq) ranBP2-like and GRIP domain-containing protein 4 isoform X1 [K12172; EC 2.3.2.-]
  RBM8A (134526019): RNA-binding protein 8A [K12876]
  MAGOH (134520177): protein mago nashi [K12877]
  THOC1 (134511913): THO complex subunit 1 [K12878]
  THOC2 (134520270): THO complex subunit 2 [K12879]
  THOC3 (134522131): THO complex subunit 3 [K12880]
  ALYREF (134523219): THO complex subunit 4 [K12881]
  NCBP1 (134508356): nuclear cap-binding protein subunit 1 [K12882]
  NCBP2 (134517757): nuclear cap-binding protein subunit 2 [K12883]
  134521110: nuclear cap-binding protein subunit 2 [K12883]
  EIF4A3 (134512690): ATP-dependent RNA helicase [K13025; EC 5.6.2.7]
  PNN (134514702): pinin [K13114]
  SNUPN (134520341): snurportin-1 [K13151]
  SRRM1 (134525128): serine/arginine repetitive matrix protein 1 [K13171]
  THOC5 (134522952): THO complex subunit 5 [K13174]
  THOC7 (134521360): THO complex subunit 7 [K13176]
  SEC13 (134521726): protein transport protein SEC13 [K14004]
  NXF1 (134508090): nuclear RNA export factor [K14284]
  NXT2 (134520684): NTF2-related export protein 1/2 [K14285]
  XPOT (134510131): exportin-T [K14288]
  XPO5 (134512903): exportin-5 [K14289]
  XPO1 (134513975): exportin-1 [K14290]
  PHAX (134508522): phosphorylated adapter RNA export protein [K14291]
  KPNB1 (134524401): importin subunit beta-1 [K14293]
  PYM1 (134526919): partner of Y14 and mago [K14294]
  NUP50 (134524802): nuclear pore complex protein Nup50 [K14295]
  NUP153 (134511616): nuclear pore complex protein Nup153 [K14296]
  NUP98 (134512726): nuclear pore complex protein Nup98-Nup96 [K14297]
  RAE1 (134522339): mRNA export factor [K14298]
  SEH1L (134511859): nucleoporin SEH1 [K14299]
  NUP133 (134513038): nuclear pore complex protein Nup133 [K14300]
  NUP107 (134510107): nuclear pore complex protein Nup107 [K14301]
  NUP37 (134508712): nuclear pore complex protein Nup37 [K14302]
  NUP160 (134514940): nuclear pore complex protein Nup160 [K14303]
  NUP85 (134523375): nuclear pore complex protein Nup85 [K14304]
  NUP43 (134513127): nuclear pore complex protein Nup43 [K14305]
  134520886: nuclear pore glycoprotein p62-like [K14306]
  NUP58 (134514109): nucleoporin p58/p45 [K14307]
  NUP54 (134516397): nuclear pore complex protein Nup54 [K14308]
  NUP93 (134515340): nuclear pore complex protein Nup93 [K14309]
  NUP205 (134509985): nuclear pore complex protein Nup205 [K14310]
  NUP188 (134523782): nuclear pore complex protein Nup188 [K14311]
  NUP155 (134508647): nuclear pore complex protein Nup155 [K14312]
  NUP210 (134521548): nuclear pore complex protein Nup210 [K14314]
  NDC1 (134520039): nucleoporin NDC1 [K14315]
  POM121 (134518756): nuclear pore complex protein Nup121 [K14316]
  NUP214 (134523848): nuclear pore complex protein Nup214 [K14317]
  NUP88 (134518969): nuclear pore complex protein Nup88 [K14318]
  RANGAP1 (134509876): Ran GTPase-activating protein 1 [K14319]
  AAAS (134526897): aladin [K14320]
  NUP42 (134511291): nucleoporin-like protein 2 [K14321]
  CASC3 (134524451): protein CASC3 [K14323]
  SAP18 (134513905): histone deacetylase complex subunit SAP18 [K14324]
  RNPS1 (134519807): RNA-binding protein with serine-rich domain 1 [K14325]
  UPF1 (134526503): regulator of nonsense transcripts 1 [K14326; EC 5.6.2.5, 5.6.2.3]
  UPF2 (134510384): regulator of nonsense transcripts 2 [K14327]
  UPF3A (134517181): regulator of nonsense transcripts 3 [K14328]
  UPF3B (134520591): regulator of nonsense transcripts 3 [K14328]
  KPNA5 (134513284): importin subunit alpha-6/7 [K15042]
  KPNA6 (134525132): importin subunit alpha-6/7 [K15042]
  KPNA7 (134519528): importin subunit alpha-1/8 [K15043]
  KPNA2 (134523274): importin subunit alpha-1/8 [K15043]
  TNPO3 (134510450): transportin-3 [K15436]
  CSE1L (134522633): exportin-2 (importin alpha re-exporter) [K18423]
  XPO7 (134526522): exportin-7 [K18460]
  134524094: ATP-dependent RNA helicase DDX19/DBP5 [K18655; EC 5.6.2.7]
  GLE1 (134523829): nucleoporin GLE1 [K18723]
  TNPO2 (134508007): transportin-2 [K18727]
  TNPO1 (134508296): transportin-1 [K18752]
  IPO5 (134516458): importin-5 [K20222]
  IPO7 (134514366): importin-7 [K20223]
  IPO9 (134525525): importin-9 [K20224]
  TMEM33 (134516350): transmembrane protein 33 [K20724]
  KPNA3 (134515238): importin subunit alpha-4/3 [K23583]
  KPNA4 (134517660): importin subunit alpha-4/3 [K23583]
  KPNA1 (134523849): importin subunit alpha-5 [K23940]
  134512958: protein ELYS-like [K25129]
  IPO11 (134508456): importin-11 [K25201]
  XPO4 (134513881): exportin-4 [K25203]
  XPO6 (134519431): exportin-6 [K25204]

Name of this pathway: Nucleocytoplasmic transport - Chroicocephalus ridibundus (black-headed gull)
KEGG pathway crid03013
Class: Genetic Information Processing > Translation

The exchange of molecules between the nucleus and cytoplasm is mediated through nuclear pore complexes (NPCs) embedded in the nuclear envelope. The NPC is composed of highly conserved, distinct structural modules: the inner pore ring, the cytoplasmic and nuclear rings as well as the cytoplasmic filaments and the nuclear basket. Nuclear transport receptors (e.g. importins and exportins) mediate translocation of cargos through the NPC. Cargo proteins harbouring a nuclear export signal (NES) bind to exportins and Ran-GTP to form an export complex in the nucleoplasm. Nuclear export of bulk mRNA is provided by the non-karyopherin transport proteins TAP-p15 in a Ran-GTP-independent manner. Several EJC factors are known to function in mRNA export.
